Glycolysis in Reichenbachiella faecimaris

Class: Carbohydrate degradation. Proteins placed by automatic annotation (unreviewed entries).

Sub-pathway: D-glyceraldehyde 3-phosphate and glycerone phosphate from D-glucose
Step 2 of 4: glucose-6-phosphate isomerase (EC 5.3.1.9). Genes: pgi (SAMN04488029_3895, A0A1W2GRE5)
  alpha-D-glucose 6-phosphate = beta-D-fructose 6-phosphate [RHEA:11816]
Step 3 of 4: diphosphate--fructose-6-phosphate 1-phosphotransferase (EC 2.7.1.90). Genes: SAMN04488029_0827 (A0A1W2G7S6)
  beta-D-fructose 6-phosphate + diphosphate = beta-D-fructose 1,6-bisphosphate + phosphate + H(+) [RHEA:13613]
Step 3 of 4: 6-phosphofructokinase (EC 2.7.1.11). Genes: pfkA (SAMN04488029_3213, A0A1W2GK62)
  beta-D-fructose 6-phosphate + ATP = beta-D-fructose 1,6-bisphosphate + ADP + H(+) [RHEA:16109]
Step 4 of 4: fructose-bisphosphate aldolase (EC 4.1.2.13). Genes: SAMN04488029_3515 (A0A1W2GMH6)
  beta-D-fructose 1,6-bisphosphate = D-glyceraldehyde 3-phosphate + dihydroxyacetone phosphate [RHEA:14729]

Sub-pathway: D-glyceraldehyde 3-phosphate from glycerone phosphate
Step 1 of 1: triose-phosphate isomerase (EC 5.3.1.1). Genes: tpiA (SAMN04488029_2033, A0A1W2GCV5)
  D-glyceraldehyde 3-phosphate = dihydroxyacetone phosphate [RHEA:18585]

Sub-pathway: pyruvate from D-glyceraldehyde 3-phosphate
Step 2 of 5: phosphoglycerate kinase (EC 2.7.2.3). Genes: pgk (SAMN04488029_0837, A0A1W2G7T6)
  (2R)-3-phosphoglycerate + ATP = (2R)-3-phospho-glyceroyl phosphate + ADP [RHEA:14801]
Step 3 of 5: phosphoglycerate mutase (2,3-diphosphoglycerate-dependent) (EC 5.4.2.11); phosphoglycerate mutase (2,3-diphosphoglycerate-independent) (EC 5.4.2.12). Genes: gpmI (SAMN04488029_1889, A0A1W2GD25)
  (2R)-2-phosphoglycerate = (2R)-3-phosphoglycerate [RHEA:15901]
Step 4 of 5: phosphopyruvate hydratase (EC 4.2.1.11). Genes: eno (SAMN04488029_3000, A0A1W2GJ00)
  (2R)-2-phosphoglycerate = phosphoenolpyruvate + H2O [RHEA:10164]
Step 5 of 5: pyruvate kinase (EC 2.7.1.40). Genes: SAMN04488029_3336 (A0A1W2GKY1)
  pyruvate + ATP = phosphoenolpyruvate + ADP + H(+) [RHEA:18157]
